# Nutrient uptake > sulfur assimilation > sulfate assimilation > ATP sulfurylase (APS)

Organism: Dioscorea dumetorum
Source: MapMan bin assignment (PLAZA 5.0)

Genes assigned to this bin (6):
DDU252G0031 DDU390G0020 DDU442G0017 DDU444G0123 DDU613G0587 DDU693G0599

Identifier: 25.2.1.1
Parent bin: Nutrient uptake > sulfur assimilation > sulfate assimilation
